EMBL GEMs Halomonas subglaciescola ACAM 12: Histidine metabolism
Organism: Halomonas subglaciescola ACAM 12
14 reactions and 13 genes.
The model file names no subsystems; reactions are grouped by the subsystem or pathway that their identifiers have in BiGG, VMH, KEGG or MetaCyc, so a group may be only a fragment of its pathway.

reaction | equation | compartment | EC | gene rule | PMID
PRPPS: Phosphoribosylpyrophosphate synthetase | ATP + Alpha-D-Ribose 5-phosphate <-> AMP + H+ + 5-Phospho-alpha-D-ribose 1-diphosphate | cytosol | 2.7.6.1 | WP_079554559.1 | -
ATPPRT: ATP phosphoribosyltransferase | ATP + 5-Phospho-alpha-D-ribose 1-diphosphate -> Diphosphate + 1-(5-Phosphoribosyl)-ATP | cytosol | 2.4.2.17 | WP_079551223.1 | -
PRATPP: Phosphoribosyl-ATP pyrophosphatase | H2O + 1-(5-Phosphoribosyl)-ATP -> H+ + Diphosphate + 1-(5-Phosphoribosyl)-AMP | cytosol | 3.6.1.31 | WP_079553836.1 | -
PRAMPC: Phosphoribosyl-AMP cyclohydrolase | H2O + 1-(5-Phosphoribosyl)-AMP -> 1-(5-Phosphoribosyl)-5-[(5-phosphoribosylamino)methylideneamino]imidazole-4-carboxamide | cytosol | 3.5.4.19 | WP_079550767.1 | -
PRMICI: 1-(5-phosphoribosyl)-5-[(5-phosphoribosylamino)methylideneamino)imidazole-4-carboxamide isomerase | 1-(5-Phosphoribosyl)-5-[(5-phosphoribosylamino)methylideneamino]imidazole-4-carboxamide <-> 5-[(5-phospho-1-deoxyribulos-1-ylamino)methylideneamino]-1-(5-phosphoribosyl)imidazole-4-carboxamide | cytosol | 5.3.1.16 | WP_079553720.1 | -
IG3PS: Imidazole-glycerol-3-phosphate synthase | L-Glutamine + 5-[(5-phospho-1-deoxyribulos-1-ylamino)methylideneamino]-1-(5-phosphoribosyl)imidazole-4-carboxamide -> 5-Amino-1-(5-Phospho-D-ribosyl)imidazole-4-carboxamide + D-erythro-1-(Imidazol-4-yl)glycerol 3-phosphate + L-Glutamate + H+ | cytosol | 4.1.3.- | WP_079553718.1 and WP_079553722.1 | -
IGPDH: Imidazoleglycerol-phosphate dehydratase | D-erythro-1-(Imidazol-4-yl)glycerol 3-phosphate -> H2O + 3-(Imidazol-4-yl)-2-oxopropyl phosphate | cytosol | 4.2.1.19 | WP_079553724.1 | -
HSTPT: Histidinol-phosphate transaminase | L-Glutamate + 3-(Imidazol-4-yl)-2-oxopropyl phosphate -> 2-Oxoglutarate + L-Histidinol phosphate | cytosol | 2.6.1.9 | WP_079553704.1 or WP_079554066.1 | -
HISTP: Histidinol-phosphatase | H2O + L-Histidinol phosphate -> L-Histidinol + Phosphate | cytosol | 3.1.3.15 | WP_079553310.1 | -
HISTD: Histidinol dehydrogenase | H2O + L-Histidinol + 2 NAD+ -> 3 H+ + L-Histidine + 2 NADH | cytosol | 1.1.1.23 | WP_079551222.1 | -
HISDr: Histidase r | L-Histidine -> Ammonium + Urocanate | cytosol | 4.3.1.3 | WP_079554252.1 | -
URCN: Urocanase | H2O + Urocanate -> 4-Imidazolone-5-propanoate | cytosol | 4.2.1.49 | - | -
4IZ5PPH: 4 Imidazolone 5 propanoate propionase | H2O + 4-Imidazolone-5-propanoate -> N-Formimino-L-glutamate | cytosol | - | - | -
NFLGLNH: N Formimino L glutamate formiminohydrolase | H2O + N-Formimino-L-glutamate -> L-Glutamate + Formamide | cytosol | - | - | -